Lipoprotein biosynthesis (diacylglyceryl transfer) in Mycetocola manganoxydans

Class: Protein modification. Proteins placed by automatic annotation (unreviewed entries).

Member: phosphatidylglycerol--prolipoprotein diacylglyceryl transferase (EC 2.5.1.145). Genes: lgt (D9V29_08480, A0A3L6ZU92), lgt (D9V29_05045, A0A3L6ZYJ6)
  L-cysteinyl-[prolipoprotein] + a 1,2-diacyl-sn-glycero-3-phospho-(1'-sn-glycerol) = an S-1,2-diacyl-sn-glyceryl-L-cysteinyl-[prolipoprotein] + sn-glycerol 1-phosphate + H(+) [RHEA:56712]
